A KEGG organism pathway
Organism: Polynucleobacter arcticus (Prokaryotes > Bacteria > Betaproteobacteria > Polynucleobacter)
Projected from a reference pathway through KEGG orthologs, so not all of it need apply to this organism.

Reactions
(2E)-5-Methylhexa-2,4-dienoyl-CoA => 3-Hydroxy-5-methylhex-4-enoyl-CoA. (2E)-5-Methylhexa-2,4-dienoyl-CoA + H2O <=> 3-Hydroxy-5-methylhex-4-enoyl-CoA (R08093, EC 4.2.1.17). Catalysed by enoyl-CoA hydratase: DN92_00780.
cis-2-Methyl-5-isopropylhexa-2,5-dienoyl-CoA => 3-Hydroxy-2,6-dimethyl-5-methylene-heptanoyl-CoA. cis-2-Methyl-5-isopropylhexa-2,5-dienoyl-CoA + H2O <=> 3-Hydroxy-2,6-dimethyl-5-methylene-heptanoyl-CoA (R06411, EC 4.2.1.17). Catalysed by enoyl-CoA hydratase: DN92_00780.
trans-2-Methyl-5-isopropylhexa-2,5-dienoyl-CoA => 3-Hydroxy-2,6-dimethyl-5-methylene-heptanoyl-CoA. trans-2-Methyl-5-isopropylhexa-2,5-dienoyl-CoA + H2O <=> 3-Hydroxy-2,6-dimethyl-5-methylene-heptanoyl-CoA (R06412, EC 4.2.1.17). Catalysed by enoyl-CoA hydratase: DN92_00780.

The pathway described above: Pinene, camphor and geraniol degradation - Polynucleobacter arcticus
KEGG pathway pard00907
Class: Metabolism > Metabolism of terpenoids and polyketides
